Teichoic acid biosynthesis - Achromobacter deleyi
KEGG pathway ady00552
Organism: Achromobacter deleyi (Prokaryotes > Bacteria > Betaproteobacteria > Achromobacter)
Derived from the reference map by orthology, which does not show that the pathway is active here.
Class: Metabolism > Glycan biosynthesis and metabolism

## Reactions
  di-trans,poly-cis-Undecaprenyl diphosphate => di-trans,poly-cis-Undecaprenyl phosphate. di-trans,poly-cis-Undecaprenyl diphosphate + H2O <=> di-trans,poly-cis-Undecaprenyl phosphate + Orthophosphate (R05627, EC 3.6.1.27). Catalysed by undecaprenyl-diphosphatase: HLG70_01415; undecaprenyl-diphosphatase: HLG70_27730.
  D-Alanine + (DAG)1 (Glc)2 (GlcNAc)1 (Gro)2 (*)1 (P)2 => (Ala)1 (DAG)1 (Glc)2 (GlcNAc)1 (Gro)2 (*)1 (P)2. ATP + D-Alanine + G13185 <=> AMP + Diphosphate + G13186 (R12812, EC 6.1.1.13). Catalysed by D-alanine--poly(phosphoribitol) ligase subunit 1: HLG70_18920; membrane protein involved in D-alanine export: HLG70_18925; D-alanine transfer protein: HLG70_18935, HLG70_28320; D-alanine--poly(phosphoribitol) ligase subunit 2: HLG70_18940.
  D-Alanine + (DAG)1 (Gal)2 (Glc)1 (Gro)2 (*)1 (P)2 => (Ala)1 (DAG)1 (Gal)2 (Glc)1 (Gro)2 (*)1 (P)2. ATP + D-Alanine + G13192 <=> AMP + Diphosphate + G13193 (R12904, EC 6.1.1.13). Catalysed by D-alanine--poly(phosphoribitol) ligase subunit 1: HLG70_18920; membrane protein involved in D-alanine export: HLG70_18925; D-alanine transfer protein: HLG70_18935, HLG70_28320; D-alanine--poly(phosphoribitol) ligase subunit 2: HLG70_18940.
  D-Alanine + alpha-Glycosylated WTA => (Ala)1 (Glc)1 (GlcNAc)1 (Gro)2 (ManNAc)1 (*)1 (P)2 (PP-Und)1. ATP + D-Alanine + alpha-Glycosylated WTA <=> AMP + Diphosphate + G13180 (R12863, EC 6.1.1.13). Catalysed by D-alanine--poly(phosphoribitol) ligase subunit 1: HLG70_18920; membrane protein involved in D-alanine export: HLG70_18925; D-alanine transfer protein: HLG70_18935, HLG70_28320; D-alanine--poly(phosphoribitol) ligase subunit 2: HLG70_18940.
  D-Alanine + beta-Glycosylated WTA => (Ala)1 (Glc)1 (GlcNAc)1 (Gro)1 (ManNAc)1 (Rib-ol)2 (*)1 (P)3 (PP-Und)1. ATP + D-Alanine + beta-Glycosylated WTA <=> AMP + Diphosphate + G13171 (R12867, EC 6.1.1.13). Catalysed by D-alanine--poly(phosphoribitol) ligase subunit 1: HLG70_18920; membrane protein involved in D-alanine export: HLG70_18925; D-alanine transfer protein: HLG70_18935, HLG70_28320; D-alanine--poly(phosphoribitol) ligase subunit 2: HLG70_18940.
  D-Alanine + alpha-O-GlcNAcylated WTA => (Ala)1 (GlcNAc)2 (Gro)2 (ManNAc)1 (Rib-ol)1 (*)1 (P)3 (PP-Und)1. ATP + D-Alanine + alpha-O-GlcNAcylated WTA <=> AMP + Diphosphate + G13175 (R12871, EC 6.1.1.13). Catalysed by D-alanine--poly(phosphoribitol) ligase subunit 1: HLG70_18920; membrane protein involved in D-alanine export: HLG70_18925; D-alanine transfer protein: HLG70_18935, HLG70_28320; D-alanine--poly(phosphoribitol) ligase subunit 2: HLG70_18940.
  D-Alanine + beta-O-GlcNAcylated WTA => (Ala)1 (GlcNAc)2 (Gro)2 (ManNAc)1 (Rib-ol)1 (*)1 (P)3 (PP-Und)1. ATP + D-Alanine + beta-O-GlcNAcylated WTA <=> AMP + Diphosphate + G13177 (R12873, EC 6.1.1.13). Catalysed by D-alanine--poly(phosphoribitol) ligase subunit 1: HLG70_18920; membrane protein involved in D-alanine export: HLG70_18925; D-alanine transfer protein: HLG70_18935, HLG70_28320; D-alanine--poly(phosphoribitol) ligase subunit 2: HLG70_18940.
  D-Alanine + (GlcNAc)2 (Gro)2 (ManNAc)1 (Rib-ol)1 (*)1 (P)3 (PP-Und)1 => (Ala)1 (GlcNAc)2 (Gro)2 (ManNAc)1 (Rib-ol)1 (*)1 (P)3 (PP-Und)1. ATP + D-Alanine + G13178 <=> AMP + Diphosphate + G13179 (R12875, EC 6.1.1.13). Catalysed by D-alanine--poly(phosphoribitol) ligase subunit 1: HLG70_18920; membrane protein involved in D-alanine export: HLG70_18925; D-alanine transfer protein: HLG70_18935, HLG70_28320; D-alanine--poly(phosphoribitol) ligase subunit 2: HLG70_18940.
